# Biosynthesis of enediyne antibiotics - Streptomyces seoulensis
KEGG pathway sseo01059
Organism: Streptomyces seoulensis (Prokaryotes > Bacteria > Actinomycetota > Streptomyces)
Projected from a reference pathway through KEGG orthologs, so not all of it need apply to this organism.
Class: Metabolism > Metabolism of terpenoids and polyketides

Reactions
2-Hydroxy-5-methyl-1-naphthoate => 2,7-Dihydroxy-5-methyl-1-naphthoate. 2-Hydroxy-5-methyl-1-naphthoate + 2 Reduced ferredoxin + 2 H+ + Oxygen <=> 2,7-Dihydroxy-5-methyl-1-naphthoate + 2 Oxidized ferredoxin + H2O (R10796, EC 1.14.15.31). Catalysed by 2-hydroxy-5-methyl-1-naphthoate 7-hydroxylase: D0Z67_22675, D0Z67_28045, D0Z67_03615.
NDP-2-amino-4-oxo-2,6-dideoxy-D-galactose <=> NDP-2-amino-2,6-dideoxy-D-galactose (R11433). Catalysed by NDP-hexose 4-ketoreductase: D0Z67_19290.

Other genes on the map
D0Z67_25885: epoxide hydrolase [K21159]
